Organism: Marinithermus hydrothermalis DSM 14884, genome GCF_000195335.1 (Deinococcota); 7 of 10 orthologous groups of one pathway present.

- AcoB, Pyruvate/2-oxoglutarate/acetoin dehydrogenase complex, dehydrogenase (E1) component, beta subunit (COG0022; EC 1.2.4.1): MARKY_RS03605 (WP_013703511.1, 324 aa), MARKY_RS06185 (WP_013704022.1, 334 aa)
- AceF, Pyruvate/2-oxoglutarate dehydrogenase complex, dihydrolipoamide acyltransferase (E2) component (COG0508; EC 2.3.1.12): MARKY_RS03150 (WP_013703420.1, 426 aa), MARKY_RS03600 (WP_013703510.1, 463 aa), MARKY_RS09320 (WP_013704633.1, 422 aa)
- PorA, Pyruvate:ferredoxin oxidoreductase or related 2-oxoacid:ferredoxin oxidoreductase, alpha subunit (COG0674; EC 1.2.7.1): MARKY_RS03550 (WP_013703499.1, 623 aa)
- PorB, Pyruvate:ferredoxin oxidoreductase or related 2-oxoacid:ferredoxin oxidoreductase, beta subunit (COG1013; EC 1.2.7.1): MARKY_RS03545 (WP_013703498.1, 310 aa)
- PorG, Pyruvate:ferredoxin oxidoreductase or related 2-oxoacid:ferredoxin oxidoreductase, gamma subunit (COG1014; EC 1.2.7.1): MARKY_RS03550 (WP_013703499.1, 623 aa)
- AcoA, TPP-dependent pyruvate or acetoin dehydrogenase subunit alpha (COG1071; EC 1.2.4.1): MARKY_RS03610 (WP_013703512.1, 369 aa), MARKY_RS06180 (WP_013704021.1, 343 aa)
- AceE, Pyruvate dehydrogenase complex, dehydrogenase (E1) component (COG2609; EC 1.2.4.1): MARKY_RS03145 (WP_013703419.1, 900 aa)
Not found in this genome: PorD (COG1144), PflD (COG1882), PDC1 (COG3961)

Pathway or system: Pyruvate oxidation.
